Organism: Cardamine hirsuta
Source: MapMan bin assignment (PLAZA 5.0)

Genes assigned to this bin (2):
- CARHR079360
- CARHR185780

MapMan bin: Protein translocation > nucleus > nucleocytoplasmic transport > cargo receptor activities > transport karyopherin (XPO5)
Identifier: 23.5.1.2.13
Parent bin: Protein translocation > nucleus > nucleocytoplasmic transport > cargo receptor activities
